MapMan bin: RNA biosynthesis > RNA polymerase II-dependent transcription > transcription co-activation > MEDIATOR complex > head module > component MED8
Species: Ananas comosus
Database: MapMan bin assignment (PLAZA 5.0)
Identifier: 15.3.4.4.1.2
Parent bin: RNA biosynthesis > RNA polymerase II-dependent transcription > transcription co-activation > MEDIATOR complex > head module

Genes assigned to this bin (1):
- Aco008292
